Gut microbiome atlas model msp_1367: Pyrimidine metabolism
Organism: unclassified Anaeroplasmataceae (metagenomic species pangenome msp_1367)
38 reactions.
The model file names no subsystems; reactions are grouped by the subsystem or pathway that their identifiers have in BiGG, VMH, KEGG or MetaCyc, so a group may be only a fragment of its pathway.

1. Cytidine-5'-monophosphate phosphohydrolase, EC 3.1.3.5, 3.1.3.5
   H2O + CMP => Phosphate + H+ + Cytidine  (cytosol)

2. ATP:cytidine 5'-phosphotransferase, EC 2.7.1.48
   ATP + Cytidine => ADP + CMP  (cytosol)

3. UTP:cytidine 5'-phosphotransferase, EC 2.7.1.48
   UTP + Cytidine => UDP + CMP  (cytosol)

4. GTP:cytidine 5'-phosphotransferase, EC 2.7.1.48
   GTP + Cytidine => GDP + CMP  (cytosol)

5. ITP:cytidine 5'-phosphotransferase, EC 2.7.1.48
   ITP + Cytidine => CMP + IDP  (cytosol)

6. Cytidine aminohydrolase, EC 3.5.4.5
   H2O + H+ + Cytidine => NH3 + Uridine  (cytosol)

7. ATP:uridine 5'-phosphotransferase, EC 2.7.1.48
   ATP + Uridine => ADP + UMP  (cytosol)

8. ATP:nucleoside-phosphate phosphotransferase, EC 2.7.4.4, 2.7.4.14, 2.7.4.22, 2.7.4.-
   ATP + UMP <=> ADP + UDP  (cytosol)

9. Uridine 5'-monophosphate phosphohydrolase, EC 3.1.3.5, 3.1.3.5
   H2O + UMP => Phosphate + H+ + Uridine  (cytosol)

10. UTP:uridine 5'-phosphotransferase, EC 2.7.1.48
   UTP + Uridine => UDP + UMP  (cytosol)

11. GTP:uridine 5'-phosphotransferase, EC 2.7.1.48
   GTP + Uridine => GDP + UMP  (cytosol)

12. ITP:uridine 5'-phosphotransferase, EC 2.7.1.48
   ITP + Uridine => IDP + UMP  (cytosol)

13. Uridine:orthophosphate ribosyltransferase, EC 2.4.2.2, 2.4.2.3
   Phosphate + H+ + Uridine <=> Uracil + Ribose 1-phosphate  (cytosol)

14. UMP:pyrophosphate phosphoribosyltransferase, EC 2.4.2.9
   Uracil + PRPP => PPi + UMP  (cytosol)

15. Uracil hydro-lyase (adding D-ribose 5-phosphate), EC 4.2.1.70
   Uracil + ribose-5-phosphate => H2O + Pseudouridine 5'-phosphate  (cytosol)

16. deoxyuridine:orthophosphate 2-deoxy-D-ribosyltransferase, EC 2.4.2.1, 2.4.2.4, 2.4.2.23, 2.4.2.2
   Phosphate + H+ + Deoxyuridine <=> Uracil + deoxyribose-1-phosphate  (cytosol)

17. Thymidine:orthophosphate deoxyribosyltransferase, EC 2.4.2.4
   Phosphate + H+ + Thymidine <=> Thymine + deoxyribose-1-phosphate  (cytosol)

18. Cytidine:orthophosphate alpha-D-ribosyltransferase, EC 2.4.2.2
   Phosphate + H+ + Cytidine <=> Cytosine + Ribose 1-phosphate  (cytosol)

19. dGTP:uridine 5'-phosphotransferase, EC 2.7.1.48
   dGTP + Uridine => UMP + dGDP  (cytosol)

20. dUTP:uridine 5'-phosphotransferase, EC 2.7.1.48
   Uridine + dUTP => UMP + dUDP  (cytosol)

21. ATP:dTMP phosphotransferase, EC 2.7.4.4, 2.7.4.9
   ATP + dUMP <=> ADP + dUDP  (cytosol)

22. dGTP:cytidine 5'-phosphotransferase, EC 2.7.1.48
   dGTP + Cytidine => CMP + dGDP  (cytosol)

23. dUTP:cytidine 5'-phosphotransferase, EC 2.7.1.48
   dUTP + Cytidine => CMP + dUDP  (cytosol)

24. ATP:CMP phosphotransferase, EC 2.7.4.14
   ATP + CMP <=> ADP + CDP  (cytosol)

25. UTP:ammonia ligase(ADP-forming), EC 6.3.4.2
   H2O + ATP + L-Glutamine + UTP => ADP + Phosphate + L-Glutamate + CTP + 2 H+  (cytosol)

26. Carbon-dioxide:L-glutamine amido-ligase (ADP-forming,, EC 6.3.5.5
   H2O + 2 ATP + L-Glutamine + H2CO3 => 2 ADP + Phosphate + L-Glutamate + H+ + Carbamoylphosphate  (cytosol)

27. Carbamoyl-phosphate:L-aspartate carbamoyltransferase, EC 2.1.3.2
   L-Aspartate + Carbamoylphosphate => Phosphate + 2 H+ + N-Carbamoyl-L-aspartate  (cytosol)

28. ATP:dTMP phosphotransferase, EC 2.7.4.12, 2.7.4.9
   ATP + dTMP <=> ADP + dTDP  (cytosol)

29. Deoxycytidine aminohydrolase, EC 3.5.4.14, 3.5.4.5
   H2O + H+ + Deoxycytidine => NH3 + Deoxyuridine  (cytosol)

30. ATP:deoxyuridine 5'-phosphotransferase, EC 2.7.1.21
   ATP + Deoxyuridine => ADP + dUMP  (cytosol)

31. 5'-nucleotidase (dUMP), EC 3.1.3.5, 3.1.3.5
   H2O + dUMP => Phosphate + H+ + Deoxyuridine  (cytosol)

32. 2',3'-Cyclic UMP 3'-nucleotidohydrolase, EC 3.1.4.16
   H2O + 2',3'-Cyclic UMP => 3'-UMP  (cytosol)

33. Uridine 3'-monophosphate phosphohydrolase, EC 3.1.3.6
   H2O + 3'-UMP => Phosphate + H+ + Uridine  (cytosol)

34. 2',3'-Cyclic CMP 3'-nucleotidohydrolase, EC 3.1.4.16
   H2O + 2',3'-Cyclic CMP => 3'-CMP  (cytosol)

35. Cytidine 3'-phosphate phosphohydrolase, EC 3.1.3.6
   H2O + 3'-CMP => Phosphate + H+ + Cytidine  (cytosol)

36. Ribonucleotide reductase: UTP, EC 1.17.4.2
   UTP + trdrd => H2O + dUTP + trdox  (cytosol)

37. dUTP nucleotidohydrolase, EC 3.6.1.19, 3.6.1.23
   H2O + dUTP => PPi + dUMP  (cytosol)

38. TRDR, EC 1.6.4.5, 1.8.1.9
   NADP + trdrd => NADPH + H+ + trdox  (cytosol)